Nitrogen metabolism in Dehalobacter restrictus DSM 9455 PER K23 DSM 9455
Subsystem of EMBL GEMs Dehalobacter restrictus DSM 9455 PER K23 DSM 9455, a genome-scale metabolic model of Dehalobacter restrictus DSM 9455 PER K23 DSM 9455. It holds 6 reactions and 4 genes.
The model file names no subsystems; reactions are grouped by the subsystem or pathway that their identifiers have in BiGG, VMH, KEGG or MetaCyc, so a group may be only a fragment of its pathway.

- Agmatine + H2O -> H+ + Ammonium + N-Carbamoylputrescine in the cytosol. Agmatine deaminase (EC 3.5.3.12), no gene assigned.
- 2 H+ + 2 H2O + N-Carbamoylputrescine -> Bicarbonate + Ammonium + Putrescine in the cytosol. N-carbamoylputrescine amidohydrolase, no gene assigned.
- CO2 + 5,10-Methylenetetrahydrofolate + NADH + Ammonium -> Glycine + NAD+ + 5,6,7,8-Tetrahydrofolate in the cytosol. GLYCL 2 (EC 2.1.2.10), encoded by WP_019226671.1.
- 2 H+ + 2 Nitric oxide + 2 Rubredoxin reduced -> H2O + Nitrous oxide + 2 Rubredoxin oxidized in the cytosol. Nitric oxide reductase (rubredoxin), encoded by (WP_019224655.1 and WP_019225113.1) or (WP_019225113.1 and WP_019226494.1).
- 3 Ubiquinol-8 [cytosol] + 2 H+ [periplasm] + Nitrite [periplasm] -> 3 Ubiquinone-8 [cytosol] + 2 H2O [periplasm] + Ammonium [periplasm]. Nitrite Reductase (Ubiquinole-8, periplasm), no gene assigned.
- 3 Menaquinol 8 [cytosol] + 2 H+ [periplasm] + Nitrite [periplasm] -> 3 Menaquinone 8 [cytosol] + 2 H2O [periplasm] + Ammonium [periplasm]. Nitrite Reductase (Menaquinole-8, periplasm), no gene assigned.

Genes: WP_019226671.1, WP_019224655.1, WP_019225113.1, WP_019226494.1